Organism: Hordeum vulgare subsp. vulgare. Proteins placed by automatic annotation (unreviewed entries).

Member: cytochrome-c oxidase (EC 7.1.1.9). Genes: cox1 (M0VT18)
  4 Fe(II)-[cytochrome c] + O2 + 8 H(+)(in) = 4 Fe(III)-[cytochrome c] + 2 H2O + 4 H(+)(out) [RHEA:11436]

Pathway: oxidative phosphorylation (energy metabolism) in Hordeum vulgare subsp. vulgare.
